5-phospho-alpha-D-ribose 1-diphosphate biosynthesis in Streptomyces tirandamycinicus

Class: Metabolic intermediate biosynthesis. Proteins placed by automatic annotation (unreviewed entries).

Sub-pathway: 5-phospho-alpha-D-ribose 1-diphosphate from D-ribose 5-phosphate (route I)
Step 1 of 1: ribose-phosphate diphosphokinase (EC 2.7.6.1). Genes: prs (DDW44_12060, A0A2S1SST1)
  D-ribose 5-phosphate + ATP = 5-phospho-alpha-D-ribose 1-diphosphate + AMP + H(+) [RHEA:15609]
